A KEGG organism pathway
Organism: Archangium violaceum (Prokaryotes > Bacteria > Myxococcota > Archangium)
Genes are placed on KEGG's reference pathway by orthology. The organism may not use every step.

[Reactions]
Benzoyl phosphate => Benzoate. Benzoyl phosphate + H2O <=> Benzoate + Orthophosphate (R01421, EC 3.6.1.7). Catalysed by acylphosphatase: JQX13_28020.
Parathion => Paraoxon. Parathion + [Reduced NADPH---hemoprotein reductase] + Oxygen <=> Paraoxon + [Oxidized NADPH---hemoprotein reductase] + Sulfur + H2O (R05259, EC 1.14.14.1). Catalysed by cytochrome P450 / NADPH-cytochrome P450 reductase: JQX13_25725.
Links Ferulate and Feruloyl-CoA. Ferulate + CoA + ATP <=> Feruloyl-CoA + Products of ATP breakdown (R05744, EC 6.2.1.34). Catalysed by trans-feruloyl-CoA synthase: JQX13_11760.
Thiobenzamide => Thiobenzamide S-oxide. Thiobenzamide + Oxygen + NADPH + H+ <=> Thiobenzamide S-oxide + NADP+ + H2O (R07836, EC 1.14.13.-). Catalysed by monooxygenase: JQX13_52360.
Thiobenzamide S-oxide => Thiobenzamide S,S-dioxide. Thiobenzamide S-oxide + NADPH + H+ + Oxygen <=> Thiobenzamide S,S-dioxide + NADP+ + H2O (R07837, EC 1.14.13.-). Catalysed by monooxygenase: JQX13_52360.
Benzonitrile => Benzoate. Benzonitrile + 2 H2O <=> Benzoate + Ammonia (R05591, EC 3.5.5.1). Catalysed by nitrilase: JQX13_47335.
Benzamide => Benzoate. Benzamide + H2O <=> Benzoate + Ammonia (R05590, EC 3.5.1.4). Catalysed by amidase: JQX13_13275, JQX13_19725, JQX13_23510, JQX13_32550, JQX13_44305, JQX13_45600.

Name of this pathway: Aminobenzoate degradation - Archangium violaceum
KEGG pathway avm00627
Class: Metabolism > Xenobiotics biodegradation and metabolism
